Protein modification > lipidation > glycophosphatidylinositol (GPI) anchor addition > GPI pre-assembly > GPI N-acetylglucosamine transferase complex > component PIG-Y
Eragrostis curvula, MapMan bin assignment (PLAZA 5.0)

Identifier: 18.3.4.1.1.6
Parent bin: Protein modification > lipidation > glycophosphatidylinositol (GPI) anchor addition > GPI pre-assembly > GPI N-acetylglucosamine transferase complex

Genes assigned to this bin (5):
EJB05_16553 EJB05_44942 EJB05_44944 EJB05_39112 EJB05_39096
